# Teichoic acid biosynthesis - Planktothrix agardhii
KEGG pathway pagh00552
Organism: Planktothrix agardhii (Prokaryotes > Bacteria > Cyanobacteriota > Planktothrix)
Projected from a reference pathway through KEGG orthologs, so not all of it need apply to this organism.
Only part of this genome's gene assignments is listed here.
Class: Metabolism > Glycan biosynthesis and metabolism

[Reactions]
  di-trans,poly-cis-Undecaprenyl diphosphate => di-trans,poly-cis-Undecaprenyl phosphate. di-trans,poly-cis-Undecaprenyl diphosphate + H2O <=> di-trans,poly-cis-Undecaprenyl phosphate + Orthophosphate (R05627, EC 3.6.1.27). Catalysed by undecaprenyl-diphosphatase: NIES204_22450.
  UDP-N-acetyl-D-glucosamine + di-trans,poly-cis-Undecaprenyl phosphate => N-Acetyl-alpha-D-glucosaminyl-diphospho-ditrans,octacis-undecaprenol. UDP-N-acetyl-D-glucosamine + di-trans,poly-cis-Undecaprenyl phosphate <=> N-Acetyl-alpha-D-glucosaminyl-diphospho-ditrans,octacis-undecaprenol + UMP (R12859, EC 2.7.8.33). Catalysed by UDP-GlcNAc:undecaprenyl-phosphate/decaprenyl-phosphate GlcNAc-1-phosphate transferase: NIES204_26560.
  N-Acetyl-alpha-D-glucosaminyl-diphospho-ditrans,octacis-undecaprenol + UDP-N-acetyl-D-mannosamine => N-Acetyl-beta-D-mannosaminyl-(1->4)-N-acetyl-alpha-D-glucosaminyl-diphospho-ditrans,octacis-undecaprenol. UDP-N-acetyl-D-mannosamine + N-Acetyl-alpha-D-glucosaminyl-diphospho-ditrans,octacis-undecaprenol <=> N-Acetyl-beta-D-mannosaminyl-(1->4)-N-acetyl-alpha-D-glucosaminyl-diphospho-ditrans,octacis-undecaprenol + UDP (R06129, EC 2.4.1.187). Catalysed by N-acetylglucosaminyldiphosphoundecaprenol N-acetyl-beta-D-mannosaminyltransferase: rffM (NIES204_14830).
  UDP-D-glucose + 1,2-Diacyl-sn-glycerol => beta-Glc-DAG. UDP-D-glucose + 1,2-Diacyl-sn-glycerol <=> UDP + beta-Glc-DAG (R12898, EC 2.4.1.315). Catalysed by processive 1,2-diacylglycerol beta-glucosyltransferase: NIES204_10050.
  UDP-D-glucose + beta-Glc-DAG => Glc2-DAG. UDP-D-glucose + beta-Glc-DAG <=> UDP + Glc2-DAG (R12899, EC 2.4.1.315). Catalysed by processive 1,2-diacylglycerol beta-glucosyltransferase: NIES204_10050.
